Amino acid metabolism > biosynthesis > shikimate family > tryptophan
Phyllostachys edulis, MapMan bin assignment (PLAZA 5.0)

Identifier: 4.1.5.3
Parent bin: Amino acid metabolism > biosynthesis > shikimate family
Child terms with annotated genes: Amino acid metabolism > biosynthesis > shikimate family > tryptophan > anthranilate synthase heterodimer (7); Amino acid metabolism > biosynthesis > shikimate family > tryptophan > anthranilate phosphoribosyltransferase (2); Amino acid metabolism > biosynthesis > shikimate family > tryptophan > phosphoribosyanthranilate isomerase (2); Amino acid metabolism > biosynthesis > shikimate family > tryptophan > indole-3-glycerol phosphate synthase (5); Amino acid metabolism > biosynthesis > shikimate family > tryptophan > tryptophan synthase heterodimer (10)

Amino acid metabolism > biosynthesis > shikimate family > tryptophan > anthranilate synthase heterodimer (7):
- PH02Gene03475
- PH02Gene16376
- PH02Gene33171
- PH02Gene06033
- PH02Gene03976
- PH02Gene48664
- PH02Gene39792

Amino acid metabolism > biosynthesis > shikimate family > tryptophan > anthranilate phosphoribosyltransferase (2):
PH02Gene00875 PH02Gene34586

Amino acid metabolism > biosynthesis > shikimate family > tryptophan > phosphoribosyanthranilate isomerase (2):
- PH02Gene38743
- PH02Gene47173

Amino acid metabolism > biosynthesis > shikimate family > tryptophan > indole-3-glycerol phosphate synthase (5):
PH02Gene25595, PH02Gene49684, PH02Gene48192, PH02Gene42748, PH02Gene16345

Amino acid metabolism > biosynthesis > shikimate family > tryptophan > tryptophan synthase heterodimer (10):
PH02Gene06738, PH02Gene06739, PH02Gene10139, PH02Gene11848, PH02Gene11850, PH02Gene11851, PH02Gene11852, PH02Gene15732, PH02Gene20304, PH02Gene23711
